Protein homeostasis > proteolysis > metallopeptidase activities > M48 families > zinc metalloprotease (OMA1)
Ceratophyllum demersum, MapMan bin assignment (PLAZA 5.0)

Identifier: 19.4.5.5.3
Parent bin: Protein homeostasis > proteolysis > metallopeptidase activities > M48 families

Genes assigned to this bin (1):
- CDE11G0287
